A KEGG organism pathway
Organism: Pteropus vampyrus (large flying fox) (Eukaryotes > Animals > Mammals > Chiroptera)
Genes are placed on KEGG's reference pathway by orthology. The organism may not use every step.

Interactions and regulation (reference wiring, genes placed by orthology)
  Key: -> activation, -| inhibition, => induced expression, =| repressed expression, --- binding, -+- dissociation, ..> indirect effect, -/- lost interaction, ... state change.
  TRAK2 --- GABRA1 group (GABRA1, GABRA6, GABRA2, GABRA4, GABRA5, GABRA3, GABRB2, GABRB1, GABRD, GABRE, GABRG2, GABRG1, GABRP, GABRQ, 105306170 [GABRB], 105310026 [GABRB], 105305788 [GABRG])
  GABRA1 group --- PLCL1
  GABRA1 group --- HAP1
  GABARAP/GABARAPL1/GABARAPL2 --- GABRA1 group
  GABRA1 group --- NSF
  4-Aminobutanoate -> GABBR2/GABBR1; GABRA1 group; GABRR3/GABRR2/GABRR1
  GABBR2/GABBR1 -> GNAI2 group (GNAI2, GNAI1, GNAI3, GNAO1, GNB1, GNB2, GNB3, GNB4, GNB5, GNG2, GNG3, GNG4, GNG5, GNG8, GNG10, GNG11, GNG12, GNG14, GNG13, GNGT1, GNGT2, 105310269 [GNG7])
  GNAI2 group -| ADCY2 group (ADCY2, ADCY3, ADCY4, ADCY5, ADCY6, ADCY7, ADCY8, ADCY9, 105308299 [ADCY1]); CACNA1A/CACNA1B
  ADCY2 group -> 3',5'-Cyclic AMP
  3',5'-Cyclic AMP -> PRKACB/PRKACA
  GABRA1 group --- GPHN
  GNAI2 group -> KCNJ6
  GNAI2 group -| CACNA1A group (CACNA1A, CACNA1B, CACNA1C, CACNA1D, CACNA1F, CACNA1S)

Genes
  GNB5 (105288758): guanine nucleotide-binding protein subunit beta-5 [K04539]
  ADCY5 (105288850): adenylate cyclase type 5 [K08045; EC 4.6.1.1]
  PRKACB (105289063): cAMP-dependent protein kinase catalytic subunit beta isoform X1 [K04345; EC 2.7.11.11]
  GNG5 (105289068): guanine nucleotide-binding protein G(I)/G(S)/G(O) subunit gamma-5 [K04542]
  GLS (105289319): glutaminase kidney isoform, mitochondrial isoform X2 [K01425; EC 3.5.1.2]
  GABRR3 (105289631): gamma-aminobutyric acid receptor subunit rho-3 [K05190]
  ADCY3 (105289813): adenylate cyclase type 3 [K08043; EC 4.6.1.1]
  GABRG2 (105289890): gamma-aminobutyric acid receptor subunit gamma-2 isoform X1 [K05186]
  GABRA1 (105289891): gamma-aminobutyric acid receptor subunit alpha-1 isoform X1 [K05175]
  GABRA6 (105289892): gamma-aminobutyric acid receptor subunit alpha-6 [K05175]
  GABRB2 (105289947): gamma-aminobutyric acid receptor subunit beta-2 [K05181]
  ABAT (105290956): 4-aminobutyrate aminotransferase, mitochondrial [K13524; EC 2.6.1.19, 2.6.1.22]
  GABARAP (105291731): gamma-aminobutyric acid receptor-associated protein [K08341]
  GAD1 (105292019): glutamate decarboxylase 1 [K01580; EC 4.1.1.15]
  GNAO1 (105292074): guanine nucleotide-binding protein G(o) subunit alpha [K04534]
  ADCY7 (105292087): adenylate cyclase type 7 isoform X1 [K08047; EC 4.6.1.1]
  GLUL (105292831): glutamine synthetase [K01915; EC 6.3.1.2]
  GABRG1 (105293897): gamma-aminobutyric acid receptor subunit gamma-1 [K05186]
  GABRB1 (105293898): gamma-aminobutyric acid receptor subunit beta-1 isoform X1 [K05181]
  GABRA2 (105293915): gamma-aminobutyric acid receptor subunit alpha-2 isoform X1 [K05175]
  GABRA4 (105293917): gamma-aminobutyric acid receptor subunit alpha-4 [K05175]
  GNG11 (105294373): guanine nucleotide-binding protein G(I)/G(S)/G(O) subunit gamma-11 [K04546]
  GNGT1 (105294383): guanine nucleotide-binding protein G(T) subunit gamma-T1 [K04548]
  GNAI2 (105295155): guanine nucleotide-binding protein G(i) subunit alpha-2 [K04630]
  SLC38A3 (105295156): sodium-coupled neutral amino acid transporter 3 [K13576]
  GNAI1 (105295517): guanine nucleotide-binding protein G(i) subunit alpha-1 [K04630]
  KCNJ6 (105295807): G protein-activated inward rectifier potassium channel 2 [K05000]
  GNG12 (105295886): guanine nucleotide-binding protein G(I)/G(S)/G(O) subunit gamma-12 [K04347]
  GABARAPL1 (105295894): gamma-aminobutyric acid receptor-associated protein-like 1 isoform X1 [K08341]
  GNB3 (105295952): guanine nucleotide-binding protein G(I)/G(S)/G(T) subunit beta-3 [K07825]
  GABBR2 (105296286): gamma-aminobutyric acid type B receptor subunit 2 [K04615]
  SLC32A1 (105296495): vesicular inhibitory amino acid transporter [K15015]
  SRC (105296513): proto-oncogene tyrosine-protein kinase Src [K05704; EC 2.7.10.2]
  CACNA1S (105296936): voltage-dependent L-type calcium channel subunit alpha-1S [K04857]
  GABRR2 (105296978): gamma-aminobutyric acid receptor subunit rho-2 isoform X1 [K05190]
  GABRR1 (105296979): gamma-aminobutyric acid receptor subunit rho-1 isoform X1 [K05190]
  GNAI3 (105297202): guanine nucleotide-binding protein G(k) subunit alpha [K04630]
  SLC6A13 (105297266): LOW QUALITY PROTEIN: sodium- and chloride-dependent GABA transporter 2 [K05046]
  SLC6A12 (105297268): sodium- and chloride-dependent betaine transporter [K05045]
  CACNA1C (105297298): voltage-dependent L-type calcium channel subunit alpha-1C [K04850]
  SLC38A1 (105297491): sodium-coupled neutral amino acid transporter 1 [K14990]
  SLC38A2 (105297492): sodium-coupled neutral amino acid transporter 2 isoform X1 [K14207]
  ADCY6 (105297518): adenylate cyclase type 6 isoform X1 [K08046; EC 4.6.1.1]
  PRKCA (105297702): protein kinase C alpha type isoform X1 [K02677; EC 2.7.11.13]
  GNG3 (105297807): guanine nucleotide-binding protein G(I)/G(S)/G(O) subunit gamma-3 isoform X2 [K04540]
  TRAK2 (105298124): LOW QUALITY PROTEIN: trafficking kinesin-binding protein 2 [K15374]
  PLCL1 (105298148): inactive phospholipase C-like protein 1 [K15375]
  SLC12A5 (105298250): solute carrier family 12 member 5 [K23967]
  CACNA1B (105298593): voltage-dependent N-type calcium channel subunit alpha-1B [K04849]
  SLC6A1 (105299029): sodium- and chloride-dependent GABA transporter 1 [K05034]
  SLC6A11 (105299080): sodium- and chloride-dependent GABA transporter 3 [K05044]
  GABRP (105299316): gamma-aminobutyric acid receptor subunit pi [K05189]
  GAD2 (105299342): glutamate decarboxylase 2 [K01580; EC 4.1.1.15]
  ADCY2 (105299581): adenylate cyclase type 2 [K08042; EC 4.6.1.1]
  GNB2 (105299738): guanine nucleotide-binding protein G(I)/G(S)/G(T) subunit beta-2 [K04537]
  ADCY8 (105301250): adenylate cyclase type 8 [K08048; EC 4.6.1.1]
  GLS2 (105302571): glutaminase liver isoform, mitochondrial [K01425; EC 3.5.1.2]
  GNG4 (105302718): guanine nucleotide-binding protein G(I)/G(S)/G(O) subunit gamma-4 isoform X1 [K04541]
  ADCY9 (105303095): adenylate cyclase type 9 [K08049; EC 4.6.1.1]
  GNG13 (105303281): guanine nucleotide-binding protein G(I)/G(S)/G(O) subunit gamma-13 isoform X4 [K04547]
  NSF (105303452): vesicle-fusing ATPase [K06027; EC 3.6.4.6]
  GNB1 (105303584): guanine nucleotide-binding protein G(I)/G(S)/G(T) subunit beta-1 [K04536]
  GABRD (105303608): gamma-aminobutyric acid receptor subunit delta [K05184]
  CACNA1D (105304363): LOW QUALITY PROTEIN: voltage-dependent L-type calcium channel subunit alpha-1D [K04851]
  GABARAPL2 (105305361): gamma-aminobutyric acid receptor-associated protein-like 2 isoform X2 [K08341]
  GABRA5 (105305784): gamma-aminobutyric acid receptor subunit alpha-5 [K05175]
  105305788: gamma-aminobutyric acid receptor subunit gamma [K05186]
  105306170: gamma-aminobutyric acid receptor subunit beta [K05181]
  HAP1 (105306339): LOW QUALITY PROTEIN: huntingtin-associated protein 1 [K04647]
  GNG14 (105307158): putative guanine nucleotide-binding protein G(I)/G(S)/G(O) subunit gamma-14 [K04347]
  CACNA1A (105307194): voltage-dependent P/Q-type calcium channel subunit alpha-1A [K04344]
  GNGT2 (105307274): guanine nucleotide-binding protein G(I)/G(S)/G(O) subunit gamma-T2 [K04549]
  GNB4 (105307521): guanine nucleotide-binding protein subunit beta-4 [K04538]
  GNG10 (105307968): guanine nucleotide-binding protein G(I)/G(S)/G(O) subunit gamma-10 [K04545]
  GABBR1 (105308164): gamma-aminobutyric acid type B receptor subunit 1 isoform X2 [K04615]
  GABRE (105308189): gamma-aminobutyric acid receptor subunit epsilon [K05185]
  GABRA3 (105308191): gamma-aminobutyric acid receptor subunit alpha-3 [K05175]
  GABRQ (105308196): gamma-aminobutyric acid receptor subunit theta [K05192]
  GPHN (105308294): gephyrin isoform X3 [K15376; EC 2.10.1.1, 2.7.7.75]
  105308299: adenylate cyclase type 1-like [K08041; EC 4.6.1.1]
  PRKACA (105308501): cAMP-dependent protein kinase catalytic subunit alpha [K04345; EC 2.7.11.11]
  105308818: protein kinase C beta type [K19662; EC 2.7.11.13]
  CACNA1F (105309056): voltage-dependent L-type calcium channel subunit alpha-1F isoform X1 [K04853]
  GNG2 (105309385): guanine nucleotide-binding protein G(I)/G(S)/G(O) subunit gamma-2 [K07826]
  ADCY4 (105309400): adenylate cyclase type 4 [K08044; EC 4.6.1.1]
  PRKCG (105309462): protein kinase C gamma type [K19663; EC 2.7.11.13]
  SLC38A5 (105310022): sodium-coupled neutral amino acid transporter 5 isoform X1 [K14992]
  105310026: gamma-aminobutyric acid receptor subunit beta [K05181]
  105310269: guanine nucleotide-binding protein G(I)/G(S)/G(O) subunit gamma-7 [K04543]
  GNG8 (111744611): guanine nucleotide-binding protein G(I)/G(S)/G(O) subunit gamma-8 [K04544]

Compounds on the reference map, across all species
L-Glutamate; 2-Oxoglutarate; Succinate; L-Glutamine; Calcium cation; Potassium cation; 4-Aminobutanoate; 3',5'-Cyclic AMP; Cl-

The pathway described above: GABAergic synapse - Pteropus vampyrus (large flying fox)
KEGG pathway pvp04727
Class: Organismal Systems > Nervous system

Gamma aminobutyric acid (GABA) is the most abundant inhibitory neurotransmitter in the mammalian central nervous system (CNS). When released in the synaptic cleft, GABA binds to three major classes of receptors: GABAA, GABAB, and GABAC receptors. GABAA and GABAC receptors are ionotropic and mediate fast GABA responses by triggering chloride channel openings, while GABAB receptors are metabotropic and mediate slower GABA responses by activating G-proteins and influencing second messenger systems. GABAA receptors, the major sites for fast inhibitory neurotransmission in the CNS, are regulated by phosphorylation mechanisms, affecting both their functional properties and their cell surface mobility and trafficking. GABA release by the presynaptic terminal is negatively regulated by GABAB autoreceptors, and is cleared from the extracellular space by GABA transporters (GATs) located either on the presynaptic terminal or neighboring glial cells.

Related pathways
  Citrate cycle (TCA cycle); Alanine, aspartate and glutamate metabolism; Endocytosis; Synaptic vesicle cycle
